Glutathione metabolism - Paenarthrobacter aurescens
KEGG pathway aau00480
Organism: Paenarthrobacter aurescens (Prokaryotes > Bacteria > Actinomycetota > Paenarthrobacter)
Projected from a reference pathway through KEGG orthologs, so not all of it need apply to this organism.
Class: Metabolism > Metabolism of other amino acids

Reactions:
- L-Glutamate => gamma-L-Glutamyl-L-cysteine. ATP + L-Glutamate + L-Cysteine <=> ADP + Orthophosphate + gamma-L-Glutamyl-L-cysteine (R00894, EC 6.3.2.2). Catalysed by glutamate---cysteine ligase / carboxylate-amine ligase: AAur_2882, AAur_0300, AAur_3665.
- 5-Oxoproline => L-Glutamate. ATP + 5-Oxoproline + 2 H2O <=> ADP + Orthophosphate + L-Glutamate (R00251, EC 3.5.2.9). Catalysed by 5-oxoprolinase (ATP-hydrolysing) subunit A: AAur_0364, AAur_3905, AAur_0051.
- Glutathione => Glutathione disulfide. Hydrogen peroxide + 2 Glutathione <=> Glutathione disulfide + 2 H2O (R00274, EC 1.11.1.9). Catalysed by glutathione peroxidase: AAur_0676.
- Glutathione => Cys-Gly + L-Glutamate. Glutathione + H2O <=> Cys-Gly + L-Glutamate (R00494, EC 3.4.19.13). Catalysed by gamma-glutamyltranspeptidase / glutathione hydrolase: ggt (AAur_3482).
- Cys-Gly => Glycine + L-Cysteine. Cys-Gly + H2O <=> L-Cysteine + Glycine (R00899, EC 3.4.11.1, 3.4.11.2). Catalysed by leucyl aminopeptidase: AAur_1757; aminopeptidase N: pepN (AAur_2388), pepN (AAur_2130).
- Glutathione + L-Amino acid => (5-L-Glutamyl)-L-amino acid + Cys-Gly. Glutathione + L-Amino acid <=> Cys-Gly + (5-L-Glutamyl)-L-amino acid (R01262, EC 2.3.2.2). Catalysed by gamma-glutamyltranspeptidase / glutathione hydrolase: ggt.
- R-S-Glutathione => R-S-Cysteinylglycine + L-Glutamate. R-S-Glutathione + H2O <=> R-S-Cysteinylglycine + L-Glutamate (R03916, EC 2.3.2.2). Catalysed by gamma-glutamyltranspeptidase / glutathione hydrolase: ggt.
- R-S-Cysteinylglycine => S-Substituted L-cysteine + Glycine. R-S-Cysteinylglycine + H2O <=> S-Substituted L-cysteine + Glycine (R04951, EC 3.4.11.1, 3.4.11.2). Catalysed by leucyl aminopeptidase: AAur_1757; aminopeptidase N: pepN.
- NADP+ => NADPH. Isocitrate + NADP+ <=> 2-Oxoglutarate + CO2 + NADPH + H+ (R00267, EC 1.1.1.42). Catalysed by isocitrate dehydrogenase: AAur_1201.
- NADP+ => NADPH. 6-Phospho-D-gluconate + NADP+ <=> D-Ribulose 5-phosphate + CO2 + NADPH + H+ (R01528, EC 1.1.1.44). Catalysed by 6-phosphogluconate dehydrogenase: gnd (AAur_2419), AAur_0003.
- NADP+ => NADPH. beta-D-Glucose 6-phosphate + NADP+ <=> D-Glucono-1,5-lactone 6-phosphate + NADPH + H+ (R02736, EC 1.1.1.363, 1.1.1.49). Catalysed by glucose-6-phosphate 1-dehydrogenase: zwf (AAur_2459), zwf (AAur_2094).
